One subsystem of ecModel (Yeast-Species-GEMs, ec_Schizosaccharomyces_pombe_GEM), a genome-scale metabolic model of Schizosaccharomyces pombe: 48 reactions and 20 genes.

reaction | equation | compartment | EC | gene rule | PMID
5-formethyltetrahydrofolate cyclo-ligase (No1) | 5-formyltetrahydrofolic acid + ATP + 0.00027778 prot_Q9P7W2 → 5,10-methenyl-THF + ADP + phosphate | cytoplasm | - | FAU1 [FTHC_SCHPO] | -
methenyltetrahydrofolate cyclohydrolase (No1) | 5,10-methenyl-THF + H2O + 2.073e-06 prot_P07245 → 10-formyl-THF + H+ | cytoplasm | - | ADE3 [YGR204W] | -
glycinamide ribotide transformylase (No1) | 10-formyl-THF + 5-phospho-ribosyl-glycineamide + 3.7037e-05 prot_Q9UUK7 → 5'-phosphoribosyl-N-formylglycineamide + H+ + THF | cytoplasm | - | ADE8 [PUR3_SCHPO] | -
formate-tetrahydrofolate ligase (No1) | ATP + formate + THF + 4.5687e-05 prot_P07245 → 10-formyl-THF + ADP + phosphate | cytoplasm | - | ADE3 [YGR204W] | -
phosphoribosylaminoimidazolecarboxamide formyltransferase (arm) | 10-formyl-THF + AICAR → pmet_r_0912 | cytoplasm | - | ADE16 [YLR028C] or ADE17 [PUR9_SCHPO] | -
phosphoribosylaminoimidazolecarboxamide formyltransferase (No1) | 3.23e-05 prot_P54113 + pmet_r_0912 → phosphoribosyl-formamido-carboxamide + THF | cytoplasm | - | ADE16 [YLR028C] | -
inosine monophosphate cyclohydrolase (arm) | phosphoribosyl-formamido-carboxamide → pmet_r_0570 | cytoplasm | - | ADE16 [YLR028C] or ADE17 [PUR9_SCHPO] | -
inosine monophosphate cyclohydrolase (No1) | pmet_r_0570 + 3.23e-05 prot_P54113 → H2O + IMP | cytoplasm | - | ADE16 [YLR028C] | -
inosine monophosphate cyclohydrolase (reversible) (arm) | H2O + IMP → pmet_r_0570_REV | cytoplasm | - | ADE16 [YLR028C] or ADE17 [PUR9_SCHPO] | -
inosine monophosphate cyclohydrolase (reversible) (No1) | 3.23e-05 prot_P54113 + pmet_r_0570_REV → phosphoribosyl-formamido-carboxamide | cytoplasm | - | ADE16 [YLR028C] | -
phosphoribosylaminoimidazolecarboxamide formyltransferase (reversible) (arm) | phosphoribosyl-formamido-carboxamide + THF → pmet_r_0912_REV | cytoplasm | - | ADE16 [YLR028C] or ADE17 [PUR9_SCHPO] | -
phosphoribosylaminoimidazolecarboxamide formyltransferase (reversible) (No1) | 3.23e-05 prot_P54113 + pmet_r_0912_REV → 10-formyl-THF + AICAR | cytoplasm | - | ADE16 [YLR028C] | -
formate-tetrahydrofolate ligase (reversible) (No1) | 10-formyl-THF + ADP + phosphate + 2.073e-06 prot_P07245 → ATP + formate + THF | cytoplasm | - | ADE3 [YGR204W] | -
glycine hydroxymethyltransferase (No1) | L-serine + THF + 1.8519e-05 prot_P37291 → 5,10-methylenetetrahydrofolate + H2O + L-glycine | cytoplasm | - | SHM2 [YLR058C] | -
5,10-methylenetetrahydrofolate reductase (NADPH) (arm) | 5,10-methylenetetrahydrofolate + 2 H+ + NADPH → pmet_r_0080 | cytoplasm | - | MET13 [MTHR1_SCHPO] or MET12 [MTHR2_SCHPO] | -
5,10-methylenetetrahydrofolate reductase (NADPH) (No1) | pmet_r_0080 + 1.7361e-06 prot_Q10258 → 5-methyltetrahydrofolate + NADP(+) | cytoplasm | - | MET13 [MTHR1_SCHPO] | -
methylenetetrahydrofolate dehydrogenase (NADP) (No1) | 5,10-methylenetetrahydrofolate + NADP(+) + 2.073e-06 prot_P07245 → 5,10-methenyl-THF + NADPH | cytoplasm | - | ADE3 [YGR204W] | -
methylenetetrahydrofolate dehydrogenase (NADP) (reversible) (No1) | 5,10-methenyl-THF + NADPH + 2.073e-06 prot_P07245 → 5,10-methylenetetrahydrofolate + NADP(+) | cytoplasm | - | ADE3 [YGR204W] | -
methylenetetrahydrofolate dehydrogenase (NAD) (No1) | 5,10-methylenetetrahydrofolate + NAD + 0.00017042 prot_Q9P786 → 5,10-methenyl-THF + NADH | cytoplasm | - | MTD1 [MTD1_SCHPO] | -
thymidylate synthase (No1) | 5,10-methylenetetrahydrofolate + dUMP + 5.787e-06 prot_Q9UTI7 → dihydrofolic acid + dTMP | cytoplasm | - | CDC21 [TYSY_SCHPO] | -
dihydrofolate reductase (No1) | dihydrofolic acid + H+ + NADPH + 4.5612e-06 prot_P36591 → NADP(+) + THF | cytoplasm | - | DFR1 [DYR_SCHPO] | -
glycine hydroxymethyltransferase (reversible) (No1) | 5,10-methylenetetrahydrofolate + H2O + L-glycine + 1.7581e-05 prot_P37291 → L-serine + THF | cytoplasm | - | SHM2 [YLR058C] | -
5,10-methylenetetrahydrofolate reductase (NADPH) (No2) | pmet_r_0080 + 1.7361e-06 prot_O74927 → 5-methyltetrahydrofolate + NADP(+) | cytoplasm | - | MET12 [MTHR2_SCHPO] | -
methenyltetrahydrofolate cyclohydrolase (reversible) (No1) | 10-formyl-THF + H+ + 2.073e-06 prot_P07245 → 5,10-methenyl-THF + H2O | cytoplasm | - | ADE3 [YGR204W] | -
phosphoribosylaminoimidazolecarboxamide formyltransferase (reversible) (No2) | 3.23e-05 prot_O74928 + pmet_r_0912_REV → 10-formyl-THF + AICAR | cytoplasm | - | ADE17 [PUR9_SCHPO] | -
inosine monophosphate cyclohydrolase (reversible) (No2) | 3.23e-05 prot_O74928 + pmet_r_0570_REV → phosphoribosyl-formamido-carboxamide | cytoplasm | - | ADE17 [PUR9_SCHPO] | -
inosine monophosphate cyclohydrolase (No2) | pmet_r_0570 + 3.23e-05 prot_O74928 → H2O + IMP | cytoplasm | - | ADE17 [PUR9_SCHPO] | -
phosphoribosylaminoimidazolecarboxamide formyltransferase (No2) | 3.23e-05 prot_O74928 + pmet_r_0912 → phosphoribosyl-formamido-carboxamide + THF | cytoplasm | - | ADE17 [PUR9_SCHPO] | -
dihydrofolate reductase (No1) | dihydrofolic acid [mitochondrion] + H+ [mitochondrion] + NADPH [mitochondrion] + 4.5612e-06 prot_P36591 [cytoplasm] → NADP(+) [mitochondrion] + THF [mitochondrion] | several | - | DFR1 [DYR_SCHPO] | -
methylenetetrahydrofolate dehydrogenase (NADP) (No1) | 5,10-methylenetetrahydrofolate [mitochondrion] + NADP(+) [mitochondrion] + 2.073e-06 prot_Q8WZJ7 [cytoplasm] → 5,10-methenyl-THF [mitochondrion] + NADPH [mitochondrion] | several | - | MIS1 [C1TC_SCHPO] | -
methenyltetrahydrifikate cyclohydrolase (No1) | 5,10-methenyl-THF [mitochondrion] + H2O [mitochondrion] + 2.073e-06 prot_Q8WZJ7 [cytoplasm] → 10-formyl-THF [mitochondrion] + H+ [mitochondrion] | several | - | MIS1 [C1TC_SCHPO] | -
methionyl-tRNA formyltransferase (No1) | 10-formyl-THF [mitochondrion] + Met-tRNA(Met) [mitochondrion] + 0.0021368 prot_Q9UTG6 [cytoplasm] → fMet-tRNA(fMet) [mitochondrion] + H+ [mitochondrion] + THF [mitochondrion] | several | - | FMT1 [FMT_SCHPO] | -
formate-tetrahydrofolate ligase (No1) | ATP [mitochondrion] + formate [mitochondrion] + THF [mitochondrion] + 4.5687e-05 prot_Q8WZJ7 [cytoplasm] → 10-formyl-THF [mitochondrion] + ADP [mitochondrion] + phosphate [mitochondrion] | several | - | MIS1 [C1TC_SCHPO] | -
formate-tetrahydrofolate ligase (reversible) (No1) | 10-formyl-THF [mitochondrion] + ADP [mitochondrion] + phosphate [mitochondrion] + 2.073e-06 prot_Q8WZJ7 [cytoplasm] → ATP [mitochondrion] + formate [mitochondrion] + THF [mitochondrion] | several | - | MIS1 [C1TC_SCHPO] | -
glycine cleavage system (No1) | L-glycine [mitochondrion] + NAD [mitochondrion] + THF [mitochondrion] + 3.0899e-07 prot_O00087 [cytoplasm] + 3.0899e-07 prot_O14110 [cytoplasm] + 3.0899e-07 prot_Q09785 [cytoplasm] + 3.0899e-07 prot_Q9HDV9 [cytoplasm] → 5,10-methylenetetrahydrofolate [mitochondrion] + ammonium [mitochondrion] + carbon dioxide [mitochondrion] + NADH [mitochondrion] | several | - | GCV3 [GCSH_SCHPO] and GCV1 [GCST_SCHPO] and LPD1 [DLDH_SCHPO] and GCV2 [GCSP_SCHPO] | -
glycine hydroxymethyltransferase (reversible) (No1) | 5,10-methylenetetrahydrofolate [mitochondrion] + H2O [mitochondrion] + L-glycine [mitochondrion] + 1.7581e-05 prot_O13972 [cytoplasm] → L-serine [mitochondrion] + THF [mitochondrion] | several | - | SHM1 [GLYD_SCHPO] | -
glycine hydroxymethyltransferase (No1) | L-serine [mitochondrion] + THF [mitochondrion] + 1.8519e-05 prot_O13972 [cytoplasm] → 5,10-methylenetetrahydrofolate [mitochondrion] + H2O [mitochondrion] + L-glycine [mitochondrion] | several | - | SHM1 [GLYD_SCHPO] | -
glycine-cleavage complex (lipoamide) (No1) | H+ [mitochondrion] + L-glycine [mitochondrion] + lipoamide [mitochondrion] + 4.2801e-07 prot_O00087 [cytoplasm] + 4.2801e-07 prot_O14110 [cytoplasm] + 4.2801e-07 prot_Q09785 [cytoplasm] + 4.2801e-07 prot_Q9HDV9 [cytoplasm] → carbon dioxide [mitochondrion] + S(8)-aminomethyldihydrolipoamide [mitochondrion] | several | - | GCV3 [GCSH_SCHPO] and GCV1 [GCST_SCHPO] and LPD1 [DLDH_SCHPO] and GCV2 [GCSP_SCHPO] | -
glycine-cleavage system (lipoamide) (No1) | S(8)-aminomethyldihydrolipoamide [mitochondrion] + THF [mitochondrion] + 3.0899e-07 prot_O00087 [cytoplasm] + 3.0899e-07 prot_O14110 [cytoplasm] + 3.0899e-07 prot_Q09785 [cytoplasm] + 3.0899e-07 prot_Q9HDV9 [cytoplasm] → 5,10-methylenetetrahydrofolate [mitochondrion] + ammonium [mitochondrion] + dihydrolipoamide [mitochondrion] | several | - | GCV3 [GCSH_SCHPO] and GCV1 [GCST_SCHPO] and LPD1 [DLDH_SCHPO] and GCV2 [GCSP_SCHPO] | -
glycine-cleavage complex (lipoamide) (arm) | dihydrolipoamide + NAD → pmet_r_0505 | mitochondrion | - | (GCV3 [GCSH_SCHPO] and GCV1 [GCST_SCHPO] and LPD1 [DLDH_SCHPO] and GCV2 [GCSP_SCHPO]) or (KGD2 [ODO2_SCHPO] and LPD1 [DLDH_SCHPO] and KGD1 [ODO1_SCHPO]) | -
glycine-cleavage complex (lipoamide) (No1) | 3.0899e-07 prot_O00087 [cytoplasm] + 3.0899e-07 prot_O14110 [cytoplasm] + 3.0899e-07 prot_Q09785 [cytoplasm] + 3.0899e-07 prot_Q9HDV9 [cytoplasm] + pmet_r_0505 [mitochondrion] → H+ [mitochondrion] + lipoamide [mitochondrion] + NADH [mitochondrion] | several | - | GCV3 [GCSH_SCHPO] and GCV1 [GCST_SCHPO] and LPD1 [DLDH_SCHPO] and GCV2 [GCSP_SCHPO] | -
glycine-cleavage complex (lipoamide) (No2) | 3.0899e-07 prot_O00087 [cytoplasm] + pmet_r_0505 [mitochondrion] + 3.0899e-07 prot_O74378 [cytoplasm] + 3.0899e-07 prot_O94681 [cytoplasm] → H+ [mitochondrion] + lipoamide [mitochondrion] + NADH [mitochondrion] | several | - | KGD2 [ODO2_SCHPO] and LPD1 [DLDH_SCHPO] and KGD1 [ODO1_SCHPO] | -
glycine-cleavage complex (lipoylprotein) (No1) | H+ [mitochondrion] + L-glycine [mitochondrion] + lipoylprotein [mitochondrion] + 3.0899e-07 prot_O00087 [cytoplasm] + 3.0899e-07 prot_O14110 [cytoplasm] + 3.0899e-07 prot_Q09785 [cytoplasm] + 3.0899e-07 prot_Q9HDV9 [cytoplasm] → carbon dioxide [mitochondrion] + S(8)-aminomethyldihydrolipoylprotein [mitochondrion] | several | - | GCV3 [GCSH_SCHPO] and GCV1 [GCST_SCHPO] and LPD1 [DLDH_SCHPO] and GCV2 [GCSP_SCHPO] | -
glycine-cleavage complex (lipoylprotein) (No1) | S(8)-aminomethyldihydrolipoylprotein [mitochondrion] + THF [mitochondrion] + 3.0899e-07 prot_O00087 [cytoplasm] + 3.0899e-07 prot_O14110 [cytoplasm] + 3.0899e-07 prot_Q09785 [cytoplasm] + 3.0899e-07 prot_Q9HDV9 [cytoplasm] → 5,10-methylenetetrahydrofolate [mitochondrion] + ammonium [mitochondrion] + dihydrolipoylprotein [mitochondrion] | several | - | GCV3 [GCSH_SCHPO] and GCV1 [GCST_SCHPO] and LPD1 [DLDH_SCHPO] and GCV2 [GCSP_SCHPO] | -
glycine-cleavage complex (lipoylprotein) (No1) | dihydrolipoylprotein [mitochondrion] + NAD [mitochondrion] + 3.0899e-07 prot_O00087 [cytoplasm] + 3.0899e-07 prot_O14110 [cytoplasm] + 3.0899e-07 prot_Q09785 [cytoplasm] + 3.0899e-07 prot_Q9HDV9 [cytoplasm] → H+ [mitochondrion] + lipoylprotein [mitochondrion] + NADH [mitochondrion] | several | - | GCV3 [GCSH_SCHPO] and GCV1 [GCST_SCHPO] and LPD1 [DLDH_SCHPO] and GCV2 [GCSP_SCHPO] | -
methenyltetrahydrifikate cyclohydrolase (reversible) (No1) | 10-formyl-THF [mitochondrion] + H+ [mitochondrion] + 2.073e-06 prot_Q8WZJ7 [cytoplasm] → 5,10-methenyl-THF [mitochondrion] + H2O [mitochondrion] | several | - | MIS1 [C1TC_SCHPO] | -
tetrahydrofolate aminomethyltransferase (No1) | 5,10-methenyl-THF [mitochondrion] + H2O [mitochondrion] + 3.0899e-07 prot_O00087 [cytoplasm] + 3.0899e-07 prot_O14110 [cytoplasm] + 3.0899e-07 prot_Q09785 [cytoplasm] + 3.0899e-07 prot_Q9HDV9 [cytoplasm] → 5-formyltetrahydrofolic acid [mitochondrion] + H+ [mitochondrion] | several | - | GCV3 [GCSH_SCHPO] and GCV1 [GCST_SCHPO] and LPD1 [DLDH_SCHPO] and GCV2 [GCSP_SCHPO] | -
methylenetetrahydrofolate dehydrogenase (NADP) (reversible) (No1) | 5,10-methenyl-THF [mitochondrion] + NADPH [mitochondrion] + 2.073e-06 prot_Q8WZJ7 [cytoplasm] → 5,10-methylenetetrahydrofolate [mitochondrion] + NADP(+) [mitochondrion] | several | - | MIS1 [C1TC_SCHPO] | -

Subsystem: One carbon pool by folate